Multi-process regulation > phosphatidylinositol and inositol phosphate system > biosynthesis > lyso-phosphatidylinositol acyltransferase (LPIAT)
Physcomitrium patens, MapMan bin assignment (PLAZA 5.0)

Identifier: 27.5.1.2
Parent bin: Multi-process regulation > phosphatidylinositol and inositol phosphate system > biosynthesis

Genes assigned to this bin (1):
- LOC112289843 (uncharacterized LOC112289843)
